# Phytohormone action > signalling peptides > CRP (cysteine-rich-peptide) category > GASA/GAST-peptide activity > GASA-precursor polypeptide

Organism: Lotus japonicus
Source: MapMan bin assignment (PLAZA 5.0)

Genes assigned to this bin (20):
Lj1g0000483, Lj1g0001524, Lj1g0017743, Lj1g0020715, Lj1g0023062, Lj2g0015615, Lj2g0015846, Lj4g0007097, Lj4g0013573, Lj5g0004479, Lj5g0011487, Lj5g0019014, Lj5g0022476, Lj5g0023517, LjContig00141g0008011, LjContig00155g0000364, LjContig00155g0002268, LjContig00155g0021151, LjContig00155g0025465, LjContig00357g0016989

Identifier: 11.10.2.1.1
Parent bin: Phytohormone action > signalling peptides > CRP (cysteine-rich-peptide) category > GASA/GAST-peptide activity
